Organism: Lolium perenne
Source: MapMan bin assignment (PLAZA 5.0)

Receptor protein (7):
V3.Lp_chr1_0G4160, V3.Lp_chr4_0G7392, V3.Lp_chr5_0G848, V3.Lp_chr6_0G14784, V3.Lp_chr6_0G16950, V3.Lp_chr6_0G19226, V3.Lp_chr7_0.1G5302

Receptor regulatory factor (2):
V3.Lp_chr3_0G15746, V3.Lp_chr4_0G3620

Receptor regulatory factor (2):
V3.Lp_chr5_0G6488, V3.Lp_chr5_0G17812

Modulator (5):
V3.Lp_chr1_0G12468, V3.Lp_chr2_0G16324, V3.Lp_chr4_0G10484, V3.Lp_chr7_0.1G7804, V3.Lp_chr7_0.1G7810

Transducer EIN2 kinase (2):
V3.Lp_chr6_0G3914, V3.Lp_chr5_0G18796

Transducer (1):
V3.Lp_chr5_0G9742

EIN2-stabilizing factor (1):
V3.Lp_chr7_0.1G322

Transducer (7):
V3.Lp_chr4_0G20248 V3.Lp_chr2_0G21930 V3.Lp_chr5_0G15498 V3.Lp_chr4_0G21450 V3.Lp_chr4_0G20244 V3.Lp_chr2_0G3042 V3.Lp_chr7_0.1G3670

EIN3-substrate-adaptor of SCF ubiquitin protein ligase complex (2):
V3.Lp_chr6_0G6442, V3.Lp_chr7_0.1G8780

MapMan bin: Phytohormone action > ethylene > perception and signal transduction
Identifier: 11.5.2
Parent bin: Phytohormone action > ethylene
Child terms with annotated genes: Phytohormone action > ethylene > perception and signal transduction > receptor protein (ETR/ERS) (7); Phytohormone action > ethylene > perception and signal transduction > receptor regulatory factor (RTE/RTH) (2); Phytohormone action > ethylene > perception and signal transduction > receptor regulatory factor (TRP1) (2); Phytohormone action > ethylene > perception and signal transduction > signal modulator (ARGOS) (5); Phytohormone action > ethylene > perception and signal transduction > signal transducer EIN2 kinase (CTR1) (2); Phytohormone action > ethylene > perception and signal transduction > signal transducer (EIN2) (1); Phytohormone action > ethylene > perception and signal transduction > EIN2-stabilizing factor (MHZ3) (1); Phytohormone action > ethylene > perception and signal transduction > signal transducer (EIN3/EIL) (7); Phytohormone action > ethylene > perception and signal transduction > EIN3-substrate-adaptor of SCF ubiquitin protein ligase complex (EBF) (2)
